EMBL GEMs Brevibacillus laterosporus LMG 15441: Inorganic Ion Transport and Metabolism
Organism: Brevibacillus laterosporus LMG 15441
29 reactions and 20 genes.
The model file names no subsystems; reactions are grouped by the subsystem or pathway that their identifiers have in BiGG, VMH, KEGG or MetaCyc, so a group may be only a fragment of its pathway.

reaction | equation | compartment | EC | gene rule | PMID
CD2tpp: Cadmium (+2) transport in via permease (no H+) | Cadmium [periplasm] -> Cadmium [cytosol] | several | - | WP_003338776.1 | -
CLt3_2pp: Chloride transport out via proton antiport (2:1) (periplasm) | H+ [cytosol] + 2 Chloride [periplasm] -> 2 Chloride [cytosol] + H+ [periplasm] | several | - | - | -
COBALT2tpp: Cobalt transport in via permease (no H+) | Co2+ [periplasm] -> Co2+ [cytosol] | several | - | WP_003338776.1 | -
CU1Opp: Cuprous Oxidase (Cu+1) | 4 Cu+ + 4 H+ + O2 -> 4 Cu2+ + 2 H2O | periplasm | 1.16.3 | WP_003337554.1 | -
CU2tpp: Copper transport in via permease (no H+) | Cu2+ [periplasm] -> Cu2+ [cytosol] | several | - | WP_003338776.1 | -
FE2abcpp: Iron (II) transport via ABC system (periplasm) | ATP [cytosol] + H2O [cytosol] + Fe2+ [periplasm] -> ADP [cytosol] + Fe2+ [cytosol] + H+ [cytosol] + Phosphate [cytosol] | several | - | WP_003334292.1 or WP_003338376.1 | -
FE2tpp: Iron (+2) transport in via permease (no H+) | Fe2+ [periplasm] -> Fe2+ [cytosol] | several | - | WP_003338776.1 | -
FEENTERabcpp: Fe-enterobactin transport via ABC system (periplasm) | ATP [cytosol] + H2O [cytosol] + Fe-enterobactin [periplasm] -> ADP [cytosol] + Fe-enterobactin [cytosol] + H+ [cytosol] + Phosphate [cytosol] | several | 3.6.3.34 | - | -
ENTERES2: Enterochelin Esterase (Fe containing) | Fe-enterobactin + 3 H2O -> 3 2,3-dihydroxybenzoylserine + Fe3+ + 3 H+ | cytosol | - | - | -
FEENTERR2: Fe-enterobactin reduction (Fe(III)-unloading) | 2 Fe-enterobactin + Reduced FMN -> 2 Enterochelin + 2 Fe2+ + FMN + 2 H+ | cytosol | - | - | -
ENTERGLCT1: Glycosyl transferase | Enterochelin + UDPglucose -> H+ + UDP + Enterobactin monoglycosylated | cytosol | - | WP_003337304.1 | -
ENTERGLCT2: Glycosyl transferase | UDPglucose + Enterobactin monoglycosylated -> H+ + UDP + Salmochelin-S4 | cytosol | - | WP_003337304.1 | -
FEROpp: Ferroxidase | 4 Fe2+ + 4 H+ + O2 -> 4 Fe3+ + 2 H2O | periplasm | 1.16.3.1 | WP_003337554.1 | -
Kt3pp: Potassium transport out via proton antiport (periplasm) | Potassium [cytosol] + H+ [periplasm] -> H+ [cytosol] + Potassium [periplasm] | several | - | WP_003334105.1 | -
MG2uabcpp: Magnesium (Mg+2) ABC transporter (ubtake, periplasm) | ATP [cytosol] + H2O [cytosol] + Magnesium [periplasm] -> ADP [cytosol] + H+ [cytosol] + Magnesium [cytosol] + Phosphate [cytosol] | several | 3.6.3.2 | WP_003336336.1 or WP_081870827.1 | -
MN2tpp: Manganese transport in via permease (no H+) | Mn2+ [periplasm] -> Mn2+ [cytosol] | several | - | WP_003338776.1 | -
MOBDabcpp: Molybdate transport via ABC system (periplasm) | ATP [cytosol] + H2O [cytosol] + Molybdate [periplasm] -> ADP [cytosol] + H+ [cytosol] + Molybdate [cytosol] + Phosphate [cytosol] | several | 3.6.3.29 | WP_003333634.1 and WP_003333635.1 and WP_003333637.1 and WP_003333638.1 | -
NAt3pp: Sodium transport out via proton antiport (cytoplasm to periplasm) | Sodium [cytosol] + H+ [periplasm] -> H+ [cytosol] + Sodium [periplasm] | several | - | WP_003334105.1 or WP_022583792.1 | -
NH4tpp: Ammonia reversible transport (periplasm) | Ammonium [periplasm] <-> Ammonium [cytosol] | several | - | none (spontaneous) | -
O2tpp: O2 transport via diffusion (periplasm) | O2 [periplasm] <-> O2 [cytosol] | several | - | none (spontaneous) | -
SALCHS4tex: Salmochelin S4 transport secretion periplasm | H+ [periplasm] + Salmochelin-S4 [periplasm] -> H+ [cytosol] + Salmochelin-S4 [extracellular space] | several | - | - | -
SULabcpp: Sulfate transport via ABC system (periplasm) | ATP [cytosol] + H2O [cytosol] + Sulfate [periplasm] -> ADP [cytosol] + H+ [cytosol] + Phosphate [cytosol] + Sulfate [cytosol] | several | 3.6.3.25 | WP_003333634.1 and WP_003333635.1 and WP_003333637.1 and WP_003333638.1 | -
TSULabcpp: Thiosulfate transport via ABC system (periplasm) | ATP [cytosol] + H2O [cytosol] + Thiosulfate [periplasm] -> ADP [cytosol] + H+ [cytosol] + Phosphate [cytosol] + Thiosulfate [cytosol] | several | 3.6.3.25 | WP_003333634.1 and WP_003333635.1 and WP_003333637.1 and WP_003333638.1 | -
ZN2tpp: Zinc transport in via permease (no H+) | Zinc [periplasm] -> Zinc [cytosol] | several | - | WP_003338776.1 | -
NI2abcpp: Nickle (Ni+2) ABC transporter (periplasm) | ATP [cytosol] + H2O [cytosol] + Nickel [cytosol] -> ADP [cytosol] + H+ [cytosol] + Phosphate [cytosol] + Nickel [periplasm] | several | 3.6.3.24 | - | -
NI2uabcpp: Nickel transport via ABC system (uptake, periplasm) | ATP [cytosol] + H2O [cytosol] + Nickel [periplasm] -> ADP [cytosol] + H+ [cytosol] + Nickel [cytosol] + Phosphate [cytosol] | several | 3.6.3.24 | WP_003336336.1 or (WP_003335789.1 and WP_003335790.1 and WP_003335962.1 and WP_003335963.1 and WP_041752241.1) | -
NI2t3pp: Nickle (Ni+2) transport out via proton antiport (periplasm) | Nickel [cytosol] + H+ [periplasm] -> H+ [cytosol] + Nickel [periplasm] | several | - | - | -
NO2t2rpp: Nitrite transport in via proton symport, reversible (periplasm) | H+ [periplasm] + Nitrite [periplasm] <-> H+ [cytosol] + Nitrite [cytosol] | several | - | WP_003338096.1 | -
NO3t7pp: Nitrate transport in via nitrite antiport (periplasm) | Nitrite [cytosol] + Nitrate [periplasm] -> Nitrate [cytosol] + Nitrite [periplasm] | several | - | WP_003336137.1 | -